A KEGG organism pathway
Organism: Mesorhizobium ciceri biovar biserrulae (Prokaryotes > Bacteria > Alphaproteobacteria > Mesorhizobium)
Projected from a reference pathway through KEGG orthologs, so not all of it need apply to this organism.

Reaction sequence 1:
1) Uroporphyrinogen III => Precorrin 2. 2 S-Adenosyl-L-methionine + Uroporphyrinogen III <=> 2 S-Adenosyl-L-homocysteine + Precorrin 2 (R03194, EC 2.1.1.107). Catalysed by uroporphyrin-III C-methyltransferase / precorrin-2 dehydrogenase / sirohydrochlorin ferrochelatase: Mesci_1716; uroporphyrin-III C-methyltransferase: Mesci_3271.
2) Precorrin 2 => Precorrin 3A. S-Adenosyl-L-methionine + Precorrin 2 <=> S-Adenosyl-L-homocysteine + Precorrin 3A + H+ (R03948, EC 2.1.1.130). Catalysed by precorrin-2/cobalt-factor-2 C20-methyltransferase: Mesci_3277.
3) Precorrin 3A => Precorrin 3B. Precorrin 3A + Oxygen + NADH + H+ <=> Precorrin 3B + NAD+ + H2O (R05217, EC 1.14.13.83). Catalysed by precorrin-3B synthase: Mesci_3279.
4) Precorrin 3B => Precorrin 4. S-Adenosyl-L-methionine + Precorrin 3B <=> S-Adenosyl-L-homocysteine + Precorrin 4 (R05180, EC 2.1.1.131). Catalysed by precorrin-3B C17-methyltransferase / cobalt-factor III methyltransferase: Mesci_3276.
5) Precorrin 4 => Precorrin 5. S-Adenosyl-L-methionine + Precorrin 4 <=> S-Adenosyl-L-homocysteine + Precorrin 5 (R05181, EC 2.1.1.133). Catalysed by precorrin-4/cobalt-precorrin-4 C11-methyltransferase: Mesci_3272.
6) Precorrin 5 => Precorrin 6X. Precorrin 6X + Acetate + S-Adenosyl-L-homocysteine <=> Precorrin 5 + S-Adenosyl-L-methionine + H2O (R05219, EC 2.1.1.152). Catalysed by precorrin-6A synthase: Mesci_3221.
7) Precorrin 6X => Precorrin 6Y. Precorrin 6Y + NADP+ <=> Precorrin 6X + NADPH + H+ (R05150, EC 1.3.1.54). Catalysed by precorrin-6A/cobalt-precorrin-6A reductase: Mesci_3275.
8) Precorrin 6Y => Precorrin 8X. 2 S-Adenosyl-L-methionine + Precorrin 6Y <=> 2 S-Adenosyl-L-homocysteine + Precorrin 8X + CO2 (R05149, EC 2.1.1.132). Catalysed by precorrin-6B C5,15-methyltransferase / cobalt-precorrin-6B C5,C15-methyltransferase: Mesci_3274.
9) Precorrin 8X <=> Hydrogenobyrinate (R05177, EC 5.4.99.61). Catalysed by precorrin-8X/cobalt-precorrin-8 methylmutase: Mesci_3278.
10) Hydrogenobyrinate => Hydrogenobyrinate a,c diamide. Hydrogenobyrinate + 2 L-Glutamine + 2 ATP + 2 H2O <=> Hydrogenobyrinate a,c diamide + 2 Orthophosphate + 2 L-Glutamate + 2 ADP (R05224, EC 6.3.5.9). Catalysed by cobyrinic acid a,c-diamide synthase: Mesci_3270.
11) Hydrogenobyrinate a,c diamide => Cob(II)yrinate a,c diamide. Hydrogenobyrinate a,c diamide + Cobalt ion + ATP + H2O <=> Cob(II)yrinate a,c diamide + Orthophosphate + ADP + H+ (R05227, EC 6.6.1.2). Catalysed by cobaltochelatase CobN: Mesci_3280; cobaltochelatase CobS: Mesci_1517; cobaltochelatase CobT: Mesci_1519.

Reaction sequence 2 (genes listed for only part of it):
1) Uroporphyrinogen III => Precorrin 2. Reaction R03194 (Mesci_1716, Mesci_3271), as in step 1 of reaction sequence 1.
2) Precorrin 2 => Sirohydrochlorin. Precorrin 2 + NAD+ <=> Sirohydrochlorin + NADH + H+ (R03947, EC 1.3.1.76). Catalysed by uroporphyrin-III C-methyltransferase / precorrin-2 dehydrogenase / sirohydrochlorin ferrochelatase: Mesci_1716.
3) Sirohydrochlorin => Cobalt-sirohydrochlorin. Reaction R05807. No gene is listed for this step.
4) Cobalt-sirohydrochlorin => Cobalt-factor III. Cobalt-sirohydrochlorin + S-Adenosyl-L-methionine <=> Cobalt-factor III + S-Adenosyl-L-homocysteine (R05808, EC 2.1.1.151). Catalysed by precorrin-2/cobalt-factor-2 C20-methyltransferase: Mesci_3277.
5) Cobalt-factor III => Cobalt-precorrin 4. S-Adenosyl-L-methionine + Cobalt-factor III + Reduced acceptor <=> S-Adenosyl-L-homocysteine + Cobalt-precorrin 4 + Acceptor (R11580, EC 2.1.1.272). Catalysed by precorrin-3B C17-methyltransferase / cobalt-factor III methyltransferase: Mesci_3276.
6) Cobalt-precorrin 4 => Cobalt-precorrin 5A. Cobalt-precorrin 4 + S-Adenosyl-L-methionine <=> Cobalt-precorrin 5A + S-Adenosyl-L-homocysteine (R05810, EC 2.1.1.271). Catalysed by precorrin-4/cobalt-precorrin-4 C11-methyltransferase: Mesci_3272.
7) Cobalt-precorrin 5A => Cobalt-precorrin 5B. Cobalt-precorrin 5A + H2O <=> Cobalt-precorrin 5B + Acetaldehyde (R07772, EC 3.7.1.12). Catalysed by cobalt-precorrin 5A hydrolase: Mesci_3273.
8) Cobalt-precorrin 5B => Cobalt-precorrin 6. Reaction R07773. No gene is listed for this step.
9) Cobalt-precorrin 6 => Cobalt-dihydro-precorrin 6. Cobalt-precorrin 6 + NADH + H+ <=> Cobalt-dihydro-precorrin 6 + NAD+ (R05812, EC 1.3.1.106). Catalysed by precorrin-6A/cobalt-precorrin-6A reductase: Mesci_3275.
10) Cobalt-dihydro-precorrin 6 => Cobalt-precorrin 7. Cobalt-dihydro-precorrin 6 + S-Adenosyl-L-methionine <=> Cobalt-precorrin 7 + S-Adenosyl-L-homocysteine + CO2 (R07774, EC 2.1.1.196). Catalysed by precorrin-6B C5,15-methyltransferase / cobalt-precorrin-6B C5,C15-methyltransferase: Mesci_3274.
11) Cobalt-precorrin 7 => Cobalt-precorrin 8. Cobalt-precorrin 7 + S-Adenosyl-L-methionine <=> Cobalt-precorrin 8 + S-Adenosyl-L-homocysteine (R07775, EC 2.1.1.289). Catalysed by precorrin-6B C5,15-methyltransferase / cobalt-precorrin-6B C5,C15-methyltransferase: Mesci_3274.
12) Cobalt-precorrin 8 <=> Cobyrinate (R05814, EC 5.4.99.60). Catalysed by precorrin-8X/cobalt-precorrin-8 methylmutase: Mesci_3278.
13) Cobyrinate => Cob(II)yrinate a,c diamide. Cobyrinate + 2 L-Glutamine + 2 ATP + 2 H2O <=> Cob(II)yrinate a,c diamide + 2 L-Glutamate + 2 ADP + 2 Orthophosphate (R05815, EC 6.3.5.11). Catalysed by cobyrinic acid a,c-diamide synthase: Mesci_3270.

Reaction sequence 3 (genes listed for only part of it):
1) L-Glutamate => L-Glutamyl-tRNA(Glu). tRNA(Glu) + L-Glutamate + ATP <=> L-Glutamyl-tRNA(Glu) + Diphosphate + AMP (R05578, EC 6.1.1.17). Catalysed by glutamyl-tRNA synthetase: Mesci_3968, Mesci_4115.
2) L-Glutamyl-tRNA(Glu) => (S)-4-Amino-5-oxopentanoate. Reaction R04109. No gene is listed for this step.
3) (S)-4-Amino-5-oxopentanoate => 5-Aminolevulinate. 5-Aminolevulinate <=> (S)-4-Amino-5-oxopentanoate (R02272, EC 5.4.3.8). Catalysed by glutamate-1-semialdehyde 2,1-aminomutase: Mesci_0259, Mesci_0357, Mesci_5746.
4) 5-Aminolevulinate => Porphobilinogen. 2 5-Aminolevulinate <=> Porphobilinogen + 2 H2O (R00036, EC 4.2.1.24). Catalysed by porphobilinogen synthase: Mesci_4488.
5) Porphobilinogen => Hydroxymethylbilane. 4 Porphobilinogen + H2O <=> Hydroxymethylbilane + 4 Ammonia (R00084, EC 2.5.1.61). Catalysed by hydroxymethylbilane synthase: Mesci_1049.
6) Hydroxymethylbilane => Uroporphyrinogen III. Hydroxymethylbilane <=> Uroporphyrinogen III + H2O (R03165, EC 4.2.1.75). Catalysed by uroporphyrinogen-III synthase: Mesci_1050.
7) Uroporphyrinogen III => Coproporphyrinogen III. Uroporphyrinogen III <=> Coproporphyrinogen III + 4 CO2 (R03197, EC 4.1.1.37). Catalysed by uroporphyrinogen decarboxylase: Mesci_0869.
8) Coproporphyrinogen III => Protoporphyrinogen IX. Coproporphyrinogen III + Oxygen <=> Protoporphyrinogen IX + 2 CO2 + 2 H2O (R03220, EC 1.3.3.3). Catalysed by coproporphyrinogen III oxidase: Mesci_2135. Alternatively: Coproporphyrinogen III + 2 S-Adenosyl-L-methionine <=> Protoporphyrinogen IX + 2 CO2 + 2 L-Methionine + 2 5'-Deoxyadenosine (R06895, EC 1.3.98.3). Catalysed by oxygen-independent coproporphyrinogen III oxidase: Mesci_5512, Mesci_5641, Mesci_6052.
9) Protoporphyrinogen IX => Protoporphyrin. Protoporphyrinogen IX + 3 Acceptor <=> Protoporphyrin + 3 Reduced acceptor (R12605, EC 1.3.99.-). Catalysed by protoporphyrinogen IX oxidase: Mesci_0870.
10) Protoporphyrin => Heme. Protoporphyrin + Fe2+ <=> Heme + 2 H+ (R00310, EC 4.98.1.1). Catalysed by protoporphyrin/coproporphyrin ferrochelatase: Mesci_1887.

Reaction sequence 4 (genes listed for only part of it):
1) Cob(II)yrinate a,c diamide => Adenosyl cobyrinate a,c diamide. 2 ATP + 2 Cob(II)yrinate a,c diamide + [Reduced NADPH---hemoprotein reductase] <=> 2 Triphosphate + 2 Adenosyl cobyrinate a,c diamide + [Oxidized NADPH---hemoprotein reductase] (R12184, EC 2.5.1.17). Catalysed by cob(I)alamin adenosyltransferase: Mesci_1578; cob(I)alamin adenosyltransferase: Mesci_3316.
2) Adenosyl cobyrinate a,c diamide => Adenosyl cobyrinate hexaamide. Adenosyl cobyrinate a,c diamide + 4 L-Glutamine + 4 ATP + 4 H2O <=> Adenosyl cobyrinate hexaamide + 4 L-Glutamate + 4 Orthophosphate + 4 ADP (R05225, EC 6.3.5.10). Catalysed by adenosylcobyric acid synthase: Mesci_3405.
3) Adenosyl cobyrinate hexaamide => Adenosyl cobinamide. ATP + Adenosyl cobyrinate hexaamide + (R)-1-Aminopropan-2-ol <=> ADP + Orthophosphate + Adenosyl cobinamide (R07302, EC 6.3.1.10). Catalysed by cobalamin biosynthesis protein CobC: Mesci_3318; adenosylcobinamide-phosphate synthase: Mesci_3317.
4) Adenosyl cobinamide => Adenosyl cobinamide phosphate. Adenosyl cobinamide + ATP <=> Adenosyl cobinamide phosphate + ADP (R05221, EC 2.7.1.156). Catalysed by adenosylcobinamide kinase / adenosylcobinamide-phosphate guanylyltransferase: Mesci_3315. Alternatively: Adenosyl cobinamide + GTP <=> Adenosyl cobinamide phosphate + GDP (R06558, EC 2.7.1.156). Catalysed by adenosylcobinamide kinase / adenosylcobinamide-phosphate guanylyltransferase: Mesci_3315.
* Alternative to steps 3-4: Adenosyl cobyrinate hexaamide => Adenosyl cobinamide phosphate. Adenosyl cobyrinate hexaamide + D-1-Aminopropan-2-ol O-phosphate + ATP <=> Adenosyl cobinamide phosphate + ADP + Orthophosphate (R06529, EC 6.3.1.10). Catalysed by cobalamin biosynthesis protein CobC: Mesci_3318; adenosylcobinamide-phosphate synthase: Mesci_3317.
5) Adenosyl cobinamide phosphate => Adenosine-GDP-cobinamide. Adenosyl cobinamide phosphate + GTP <=> Adenosine-GDP-cobinamide + Diphosphate (R05222, EC 2.7.7.62). Catalysed by adenosylcobinamide kinase / adenosylcobinamide-phosphate guanylyltransferase: Mesci_3315.
6) New starting compound: Dimethylbenzimidazole => N1-(5-Phospho-alpha-D-ribosyl)-5,6-dimethylbenzimidazole. Nicotinate D-ribonucleotide + Dimethylbenzimidazole <=> Nicotinate + N1-(5-Phospho-alpha-D-ribosyl)-5,6-dimethylbenzimidazole + H+ (R04148, EC 2.4.2.21). Catalysed by nicotinate-nucleotide--dimethylbenzimidazole phosphoribosyltransferase: Mesci_3268, Mesci_3934.
7) N1-(5-Phospho-alpha-D-ribosyl)-5,6-dimethylbenzimidazole => alpha-Ribazole. Reaction R04594. No gene is listed for this step.
8) Adenosine-GDP-cobinamide + alpha-Ribazole => Cobamide coenzyme. Cobamide coenzyme + GMP <=> Adenosine-GDP-cobinamide + alpha-Ribazole (R05223, EC 2.7.8.26). Catalysed by adenosylcobinamide-GDP ribazoletransferase: Mesci_3269.

Further reactions:
* Coproporphyrin III => Fe-coproporphyrin III. Fe-coproporphyrin III + 2 H+ <=> Coproporphyrin III + Fe2+ (R11329, EC 4.99.1.9). Catalysed by protoporphyrin/coproporphyrin ferrochelatase: Mesci_1887.
* Glycine => 5-Aminolevulinate. Succinyl-CoA + Glycine <=> 5-Aminolevulinate + CoA + CO2 (R00830, EC 2.3.1.37). Catalysed by 5-aminolevulinate synthase: Mesci_5952.
* Sirohydrochlorin => Siroheme. Siroheme + 2 H+ <=> Fe2+ + Sirohydrochlorin (R02864, EC 4.99.1.4). Catalysed by uroporphyrin-III C-methyltransferase / precorrin-2 dehydrogenase / sirohydrochlorin ferrochelatase: Mesci_1716.
* Cob(II)yrinate a,c diamide => Cob(I)yrinate a,c diamide. 2 Cob(II)yrinate a,c diamide + Reduced FMN <=> 2 Cob(I)yrinate a,c diamide + FMN + 2 H+ (R05218, EC 1.16.8.-). Catalysed by cob(II)yrinic acid a,c-diamide reductase: Mesci_4342.
* Cob(I)yrinate a,c diamide => Adenosyl cobyrinate a,c diamide. Cob(I)yrinate a,c diamide + ATP <=> Adenosyl cobyrinate a,c diamide + Triphosphate (R05220, EC 2.5.1.17). Catalysed by cob(I)alamin adenosyltransferase: Mesci_1578; cob(I)alamin adenosyltransferase: Mesci_3316.
* Uroporphyrinogen I => Coproporphyrinogen I. Uroporphyrinogen I <=> Coproporphyrinogen I + 4 CO2 (R04972, EC 4.1.1.37). Catalysed by uroporphyrinogen decarboxylase: Mesci_0869.
* 13(1)-Oxo-magnesium-protoporphyrin IX 13-monomethyl ester => Divinylprotochlorophyllide. 13(1)-Oxo-magnesium-protoporphyrin IX 13-monomethyl ester + S-Adenosyl-L-methionine <=> Divinylprotochlorophyllide + 5'-Deoxyadenosine + L-Methionine (R06270, EC 1.21.98.3). Catalysed by anaerobic magnesium-protoporphyrin IX monomethyl ester cyclase: Mesci_0620.
* 13(1)-Hydroxy-magnesium-protoporphyrin IX 13-monomethyl ester => 13(1)-Oxo-magnesium-protoporphyrin IX 13-monomethyl ester. 13(1)-Hydroxy-magnesium-protoporphyrin IX 13-monomethyl ester + S-Adenosyl-L-methionine <=> 13(1)-Oxo-magnesium-protoporphyrin IX 13-monomethyl ester + 5'-Deoxyadenosine + L-Methionine (R06269, EC 1.21.98.3). Catalysed by anaerobic magnesium-protoporphyrin IX monomethyl ester cyclase: Mesci_0620.
* Magnesium protoporphyrin monomethyl ester => 13(1)-Hydroxy-magnesium-protoporphyrin IX 13-monomethyl ester. Magnesium protoporphyrin monomethyl ester + S-Adenosyl-L-methionine + H2O <=> 13(1)-Hydroxy-magnesium-protoporphyrin IX 13-monomethyl ester + 5'-Deoxyadenosine + L-Methionine (R06268, EC 1.21.98.3). Catalysed by anaerobic magnesium-protoporphyrin IX monomethyl ester cyclase: Mesci_0620.
* Fe2+ => Fe3+. Oxygen + 4 Fe2+ + 4 H+ <=> 4 Fe3+ + 2 H2O (R00078, EC 1.16.3.1). Catalysed by bacterioferritin: Mesci_0040.
* Heme => Heme O. Heme + H2O + trans,trans-Farnesyl diphosphate <=> Heme O + Diphosphate (R07411, EC 2.5.1.141). Catalysed by heme o synthase: Mesci_5024.
* Heme O => Heme A. Heme O + H2O + 2 Acceptor <=> Heme A + 2 Reduced acceptor (R07412, EC 1.17.99.9). Catalysed by heme a synthase: Mesci_4443.
* Heme => Biliverdin-IX-delta + Fe2+. Heme + 3 Reduced acceptor + 3 Oxygen <=> Biliverdin-IX-delta + CO + Fe2+ + 3 Acceptor + 3 H2O (R11816, EC 1.14.99.58). Catalysed by heme oxygenase (biliverdin-IX-beta and delta-forming): Mesci_2075.
* Heme => Biliverdin-IX-beta + Fe2+. Heme + 3 Reduced acceptor + 3 Oxygen <=> Biliverdin-IX-beta + CO + Fe2+ + 3 Acceptor + 3 H2O (R11817, EC 1.14.99.58). Catalysed by heme oxygenase (biliverdin-IX-beta and delta-forming): Mesci_2075.
* Cob(I)alamin => Cobamide coenzyme. ATP + Cob(I)alamin <=> Triphosphate + Cobamide coenzyme (R01492, EC 2.5.1.17). Catalysed by cob(I)alamin adenosyltransferase: Mesci_1578; cob(I)alamin adenosyltransferase: Mesci_3316.
* Cobinamide => Adenosyl cobinamide. ATP + Cobinamide <=> Triphosphate + Adenosyl cobinamide (R07268, EC 2.5.1.17). Catalysed by cob(I)alamin adenosyltransferase: Mesci_1578; cob(I)alamin adenosyltransferase: Mesci_3316.

This pathway is Porphyrin metabolism - Mesorhizobium ciceri biovar biserrulae.
KEGG pathway mci00860
Class: Metabolism > Metabolism of cofactors and vitamins

Modules complete in this genome:
* Cobalamin biosynthesis, aerobic, uroporphyrinogen III => precorrin 2 => cobyrinate a,c-diamide (M00925)
